Clusters of the STRING functional association network
Organism: Ornithorhynchus anatinus

Mixed, incl. Habenula development, and Forkhead box protein J2/3-like: F6U389_ORNAN, F6U1A7_ORNAN, F7FLY0_ORNAN, PAX6, F7ENM7_ORNAN
Mixed, incl. Histone H3-K9 demethylation, and Cupin-like domain: F6YG49_ORNAN, KDM3B, TYW5, KDM7A, SLC37A3, F7DTK5_ORNAN, ABCC6, KDM4A, RIOX2, KDM3A, PHF2, ZBTB25, F6U3W6_ORNAN, ARID5B, JMJD1C, KDM8, F6RZM1_ORNAN, F6RVI8_ORNAN, F6ZJ52_ORNAN, K7E6N8_ORNAN, RCCD1, KDM4C, REEP3, K7EC28_ORNAN, KDM4B
Histone H3-K9 demethylation, and Sugar phosphate transporter: F6YG49_ORNAN, KDM3B, TYW5, KDM7A, SLC37A3, ABCC6, KDM4A, RIOX2, KDM3A, PHF2, F6U3W6_ORNAN, ARID5B, JMJD1C, F6RZM1_ORNAN, F6ZJ52_ORNAN, K7E6N8_ORNAN, REEP3, KDM4B
Histone H3-K9 demethylation, and Cupin-like domain: F6YG49_ORNAN, KDM3B, TYW5, KDM4A, RIOX2, KDM3A, F6U3W6_ORNAN, JMJD1C, F6ZJ52_ORNAN, REEP3, KDM4B
Histone H3-K9 demethylation: KDM3B, KDM4A, KDM3A, F6ZJ52_ORNAN, KDM4B
Histone H4-K20 demethylation, and Inorganic diphosphate transport: ABCC6, PHF2, ARID5B, F6RZM1_ORNAN, K7E6N8_ORNAN
Mostly uncharacterized, incl. Lysine-acetylated histone binding, and Negative regulation of histone ubiquitination: HUWE1, BRWD3, PRRC2C, PHIP, CEP350, SCAF11, F7EU74_ORNAN, THRAP3, PHF3, ATRX, F6TDK0_ORNAN, TXLNG, F7FPG7_ORNAN, F7E1K9_ORNAN, ZNF839, F7BC97_ORNAN, F7ER46_ORNAN, F7CWX8_ORNAN, ATAD2B, BCLAF1, F6ZXP7_ORNAN, TASOR, F7A9T7_ORNAN, DDX3X, USP9X, ZFX, USP34, ERH, ZNF638, F6S9W2_ORNAN, UBR5, TMSB4X, SON, K7EC19_ORNAN, ASH1L, K7EDD3_ORNAN, K7EDR4_ORNAN, K7EE51_ORNAN, K7EE57_ORNAN, K7EHM9_ORNAN, K7EIB6_ORNAN
Mixed, incl. Lysine-acetylated histone binding, and Negative regulation of histone ubiquitination: HUWE1, BRWD3, PRRC2C, PHIP, CEP350, SCAF11, F7EU74_ORNAN, THRAP3, PHF3, ATRX, F6TDK0_ORNAN, F7FPG7_ORNAN, ZNF839, F7BC97_ORNAN, F7ER46_ORNAN, F7CWX8_ORNAN, ATAD2B, BCLAF1, F6ZXP7_ORNAN, TASOR, F7A9T7_ORNAN, USP34, ERH, ZNF638, F6S9W2_ORNAN, UBR5, SON, ASH1L, K7EDD3_ORNAN, K7EDR4_ORNAN, K7EE51_ORNAN, K7EE57_ORNAN, K7EHM9_ORNAN, K7EIB6_ORNAN
Mixed, incl. Lysine-acetylated histone binding, and THRAP3/BCLAF1 family: BRWD3, PHIP, CEP350, SCAF11, THRAP3, ATRX, F6TDK0_ORNAN, F7FPG7_ORNAN, ZNF839, ATAD2B, BCLAF1, TASOR, ERH, ZNF638, F6S9W2_ORNAN, K7EDR4_ORNAN, K7EE51_ORNAN, K7EHM9_ORNAN
Mixed, incl. THRAP3/BCLAF1 family, and Insulin receptor binding: BRWD3, PHIP, CEP350, SCAF11, THRAP3, ATRX, F7FPG7_ORNAN, ATAD2B, BCLAF1, ERH, K7EDR4_ORNAN, K7EE51_ORNAN
Mixed, incl. THRAP3/BCLAF1 family, and Chromosome, subtelomeric region: PHIP, SCAF11, THRAP3, ATRX, BCLAF1, ERH, K7EE51_ORNAN
Mixed, incl. ATPase family AAA domain-containing protein ATAD2-like, and Bromodomain: BRWD3, CEP350, F7FPG7_ORNAN, ATAD2B, K7EDR4_ORNAN
Protein localization to heterochromatin, and Matrin/U1-C, C2H2-type zinc finger: F6TDK0_ORNAN, ZNF839, TASOR, ZNF638, F6S9W2_ORNAN
Mixed, incl. Negative regulation of histone ubiquitination, and Associated with SET domains: HUWE1, PRRC2C, F7EU74_ORNAN, PHF3, F7CWX8_ORNAN, F6ZXP7_ORNAN, F7A9T7_ORNAN, USP34, UBR5, SON, ASH1L, K7EE57_ORNAN, K7EIB6_ORNAN
Histone H3-K36 dimethylation, and Domain of unknown function DUF3517: PHF3, F6ZXP7_ORNAN, F7A9T7_ORNAN, USP34, ASH1L
Mixed, incl. Protein PRRC2, and AWS domain: HUWE1, PRRC2C, F7EU74_ORNAN, F7CWX8_ORNAN, SON
Mixed, incl. CBF/Mak21 family, and Noc1p-Noc2p complex: NOC3L, CEBPZ, PUM3, F6SGA5_ORNAN, K7E729_ORNAN, NOC2L
Mixed, incl. Domain of unknown function DUF3517, and Myosin-like coiled-coil protein: TXLNG, F7E1K9_ORNAN, DDX3X, USP9X, ZFX, TMSB4X, K7EC19_ORNAN
Mixed, incl. Ubiquitin-dependent protein catabolic process via the N-end rule pathway, and Protein arginylation: F7E7V5_ORNAN, UBR4, THSD7A, KCMF1, UBR2, F6R977_ORNAN, UBR3, HACE1, HECTD1, TGIF1, F7C0W4_ORNAN, F7BAR3_ORNAN, F7BAD2_ORNAN, F6YDR5_ORNAN, K7EAG7_ORNAN, K7EAV0_ORNAN, TGOLN2, K7EBE9_ORNAN, K7ECB8_ORNAN, K7ED50_ORNAN, K7EFT0_ORNAN, K7EG26_ORNAN, K7EGG2_ORNAN, OSTF1
Mixed, incl. Ubiquitin-dependent protein catabolic process via the N-end rule pathway, and Protein arginylation: F7E7V5_ORNAN, UBR4, THSD7A, KCMF1, UBR2, F6R977_ORNAN, UBR3, HACE1, HECTD1, F7C0W4_ORNAN, F7BAR3_ORNAN, F7BAD2_ORNAN, TGOLN2, K7EBE9_ORNAN, K7ECB8_ORNAN, K7ED50_ORNAN, K7EFT0_ORNAN, K7EG26_ORNAN, K7EGG2_ORNAN
Mixed, incl. Ubiquitin-dependent protein catabolic process via the N-end rule pathway, and Spondin-like TSP1 domain: F7E7V5_ORNAN, UBR4, THSD7A, KCMF1, HACE1, F7C0W4_ORNAN, F7BAR3_ORNAN, TGOLN2, K7EBE9_ORNAN, K7EG26_ORNAN, K7EGG2_ORNAN
Putative zinc finger in N-recognin (UBR box), and Calmodulin binding: F7E7V5_ORNAN, UBR4, F7C0W4_ORNAN, F7BAR3_ORNAN, K7EG26_ORNAN
E3 ubiquitin-protein ligase UBR1-like, and Spongiotrophoblast differentiation: UBR2, F6R977_ORNAN, UBR3, HECTD1, K7EFT0_ORNAN
Mixed, incl. Adenosine 5-monophosphoramidase activity, and RNA polymerase transcription factor SL1 complex: C3orf38, SUB1, F6V1S2_ORNAN, F7DN30_ORNAN, TAF1D, PDCD5, TIFAB, F7E6A4_ORNAN, F7DNW6_ORNAN, GLOD5, F6PRA8_ORNAN, TTF1, HINT3, TAF1C
RNA polymerase transcription factor SL1 complex, and Termination of RNA polymerase I transcription: F6V1S2_ORNAN, F7DN30_ORNAN, TAF1D, TTF1, HINT3, TAF1C
Mixed, incl. Nuclear Receptor transcription pathway, and Protein-arginine omega-N asymmetric methyltransferase activity: CITED2, PPARD, NCOR2, F7D3P6_ORNAN, F6YD21_ORNAN, CITED1, CCDC170, F6ZML7_ORNAN, NR1D2, RXRA, F7FQJ6_ORNAN, LOC100074592, F7ECC3_ORNAN, KAT2B, PRMT8, NR1H4, CREBBP, NR1H3, PPARA, PPARGC1A, THRA, F6W6X8_ORNAN, NRIP1, ESR2, F6TS63_ORNAN, PRMT3, LOC100079085, NCOA3, THRB, F7FGF1_ORNAN, NCOR1, NR5A1, F7E7S3_ORNAN, EP300, F6QZH2_ORNAN, PPARG, PSME3, CARM1, K7E8A8_ORNAN, MED1, NR0B2, K7EA60_ORNAN, K7EAM8_ORNAN, K7EBG6_ORNAN, K7EDK1_ORNAN, K7EEB3_ORNAN, K7EF03_ORNAN, ENSOANP00000032447, K7EGQ5_ORNAN, K7EGW4_ORNAN
Granular component, and The Brix domain is found in a number of eukaryotic proteins including SSF proteins from yeast and humans, Arabidopsis thaliana Peter Pan-like protein and several hypothetical proteins.: RRP1B, PPAN, RRP15, RPF1, F6Z9B2_ORNAN, K7EF31_ORNAN
Mixed, incl. Activation of the TFAP2 (AP-2) family of transcription factors, and Protein-arginine omega-N asymmetric methyltransferase activity: CITED2, F7D3P6_ORNAN, F6YD21_ORNAN, CITED1, CCDC170, F6ZML7_ORNAN, F7FQJ6_ORNAN, F7ECC3_ORNAN, KAT2B, PRMT8, CREBBP, THRA, F6W6X8_ORNAN, NRIP1, ESR2, F6TS63_ORNAN, PRMT3, NCOA3, THRB, F7FGF1_ORNAN, NCOR1, F7E7S3_ORNAN, EP300, F6QZH2_ORNAN, CARM1, K7E8A8_ORNAN, MED1, K7EA60_ORNAN, K7EAM8_ORNAN, K7EBG6_ORNAN, K7EDK1_ORNAN, K7EEB3_ORNAN, K7EF03_ORNAN, ENSOANP00000032447, K7EGQ5_ORNAN, K7EGW4_ORNAN
Mixed, incl. Activation of the TFAP2 (AP-2) family of transcription factors, and Locomotor rhythm: CITED2, F7D3P6_ORNAN, F6YD21_ORNAN, CITED1, CCDC170, F6ZML7_ORNAN, F7FQJ6_ORNAN, F7ECC3_ORNAN, KAT2B, CREBBP, THRA, F6W6X8_ORNAN, NRIP1, ESR2, NCOA3, THRB, F7FGF1_ORNAN, NCOR1, F7E7S3_ORNAN, EP300, F6QZH2_ORNAN, CARM1, K7E8A8_ORNAN, MED1, K7EA60_ORNAN, K7EAM8_ORNAN, K7EBG6_ORNAN, K7EDK1_ORNAN, K7EF03_ORNAN, ENSOANP00000032447, K7EGW4_ORNAN
Mixed, incl. Locomotor rhythm, and Nuclear steroid receptor activity: F7D3P6_ORNAN, F6YD21_ORNAN, CCDC170, F6ZML7_ORNAN, F7FQJ6_ORNAN, F7ECC3_ORNAN, KAT2B, THRA, F6W6X8_ORNAN, NRIP1, ESR2, NCOA3, THRB, F7FGF1_ORNAN, NCOR1, F7E7S3_ORNAN, EP300, CARM1, K7E8A8_ORNAN, MED1, K7EA60_ORNAN, K7EDK1_ORNAN, K7EGW4_ORNAN
Mixed, incl. Thyroid hormone mediated signaling pathway, and Histone H3-R2 methylation: CCDC170, KAT2B, THRA, ESR2, NCOA3, THRB, F7FGF1_ORNAN, NCOR1, EP300, CARM1, K7E8A8_ORNAN, MED1
Thyroid hormone mediated signaling pathway, and TAZ domain superfamily: KAT2B, THRA, THRB, F7FGF1_ORNAN, NCOR1, EP300
Mixed, incl. Histone H3-R2 methylation, and PAS domain: CCDC170, ESR2, NCOA3, CARM1, K7E8A8_ORNAN, MED1
Mixed, incl. Locomotor rhythm, and Prostate epithelial cord elongation: F7D3P6_ORNAN, F6YD21_ORNAN, F6ZML7_ORNAN, F7FQJ6_ORNAN, F7ECC3_ORNAN, F6W6X8_ORNAN, NRIP1, F7E7S3_ORNAN, K7EA60_ORNAN, K7EDK1_ORNAN, K7EGW4_ORNAN
Prostate epithelial cord elongation, and Steroid receptor coactivator: F7D3P6_ORNAN, F6YD21_ORNAN, F6ZML7_ORNAN, F7ECC3_ORNAN, F7E7S3_ORNAN, K7EDK1_ORNAN
Regulation of gene expression by Hypoxia-inducible Factor, and pKID domain: CITED2, CREBBP, F6QZH2_ORNAN, K7EAM8_ORNAN, K7EBG6_ORNAN, K7EF03_ORNAN, ENSOANP00000032447
Protein-arginine omega-N asymmetric methyltransferase activity: PRMT8, F6TS63_ORNAN, PRMT3, K7EEB3_ORNAN, K7EGQ5_ORNAN
Ligand binding domain of hormone receptors, and Biological rhythms: PPARD, NCOR2, NR1D2, LOC100074592, NR1H4, PPARA, PPARGC1A, NR5A1, PPARG, NR0B2
Mixed, incl. Biological rhythms, and Response to bile acid: PPARD, NCOR2, NR1D2, NR1H4, PPARG
Aryl hydrocarbon receptor signalling, and Peptidyl-proline 4-dioxygenase activity: F7BKX5_ORNAN, ARNT, HIF1AN, SIM1, F6ZVN1_ORNAN, F7E0C4_ORNAN, F7DNC1_ORNAN, EGLN1, F7DBL5_ORNAN, NPAS3, F6PGN1_ORNAN, EGLN3, F7B9S8_ORNAN, F7CGD5_ORNAN, F6YLI7_ORNAN, EGLN2, F7EZK7_ORNAN, AIPL1, ARNT2, K7ED77_ORNAN, K7EF80_ORNAN
